A KEGG organism pathway
Organism: Ketobacter alkanivorans (Prokaryotes > Bacteria > other Gammaproteobacteria > Ketobacter)
The steps and any description are KEGG's general ones. This genome's genes are matched to them by orthology.

[Reaction sequence 1]
(1) L-Glutamate => N-Acetyl-L-glutamate. Acetyl-CoA + L-Glutamate <=> CoA + N-Acetyl-L-glutamate (R00259, EC 2.3.1.1). Catalysed by glutamate N-acetyltransferase / amino-acid N-acetyltransferase: Kalk_17470; amino-acid N-acetyltransferase: Kalk_13800.
(2) N-Acetyl-L-glutamate => N-Acetyl-L-glutamate 5-phosphate. ATP + N-Acetyl-L-glutamate <=> ADP + N-Acetyl-L-glutamate 5-phosphate (R02649, EC 2.7.2.8). Catalysed by acetylglutamate kinase: argB (Kalk_10250).
(3) N-Acetyl-L-glutamate 5-phosphate => N-Acetyl-L-glutamate 5-semialdehyde. N-Acetyl-L-glutamate 5-semialdehyde + Orthophosphate + NADP+ <=> N-Acetyl-L-glutamate 5-phosphate + NADPH + H+ (R03443, EC 1.2.1.38). Catalysed by N-acetyl-gamma-glutamyl-phosphate reductase: Kalk_06565.
(4) N-Acetyl-L-glutamate 5-semialdehyde => N-Acetylornithine. N-Acetylornithine + 2-Oxoglutarate <=> N-Acetyl-L-glutamate 5-semialdehyde + L-Glutamate (R02283, EC 2.6.1.11). Catalysed by acetylornithine/N-succinyldiaminopimelate aminotransferase: Kalk_19460.
(5) N-Acetylornithine <=> L-Ornithine. N-Acetylornithine + L-Glutamate <=> L-Ornithine + N-Acetyl-L-glutamate (R02282, EC 2.3.1.35). Catalysed by glutamate N-acetyltransferase / amino-acid N-acetyltransferase: Kalk_17470.

[Reaction sequence 2]
(1) Carbamoyl phosphate + L-Ornithine => L-Citrulline. Carbamoyl phosphate + L-Ornithine <=> Orthophosphate + L-Citrulline (R01398, EC 2.1.3.3). Catalysed by ornithine carbamoyltransferase: argF (Kalk_19455).
(2) L-Citrulline + L-Aspartate => N-(L-Arginino)succinate. ATP + L-Citrulline + L-Aspartate <=> AMP + Diphosphate + N-(L-Arginino)succinate (R01954, EC 6.3.4.5). Catalysed by argininosuccinate synthase: Kalk_19565.
(3) N-(L-Arginino)succinate => L-Arginine + Fumarate. N-(L-Arginino)succinate <=> Fumarate + L-Arginine (R01086, EC 4.3.2.1). Catalysed by argininosuccinate lyase: argH (Kalk_09165).

[Reaction sequence 3 (genes listed for only part of it)]
(1) Ammonia => L-Glutamine. ATP + L-Glutamate + Ammonia <=> ADP + Orthophosphate + L-Glutamine (R00253, EC 6.3.1.2). Catalysed by glutamine synthetase: glnA (Kalk_08305), Kalk_09330, Kalk_13025.
(2) L-Glutamine => Carbamoyl phosphate. 2 ATP + L-Glutamine + HCO3- + H2O <=> 2 ADP + Orthophosphate + L-Glutamate + Carbamoyl phosphate (R00575, EC 6.3.5.5). Catalysed by carbamoyl-phosphate synthase large subunit: carB (Kalk_06900); carbamoyl-phosphate synthase small subunit: Kalk_06905.
(3) Carbamoyl phosphate => L-Citrulline. Reaction R01398 (argF), as in step 1 of reaction sequence 2.
(4) L-Citrulline => N-(L-Arginino)succinate. Reaction R01954 (Kalk_19565), as in step 2 of reaction sequence 2.
(5) N-(L-Arginino)succinate => L-Arginine. Reaction R01086 (argH), as in step 3 of reaction sequence 2.
(6) L-Arginine => CO2 + Ammonia. Reaction R13308. No gene is listed for this step.

[Further reactions]
* L-Glutamate <=> Ammonia. L-Glutamate + NAD+ + H2O <=> 2-Oxoglutarate + Ammonia + NADH + H+ (R00243, EC 1.4.1.2). Catalysed by glutamate dehydrogenase: Kalk_03210.
* L-Glutamine => Ammonia. L-Glutamine + H2O <=> L-Glutamate + Ammonia (R00256, EC 6.3.5.5). Catalysed by carbamoyl-phosphate synthase large subunit: carB; carbamoyl-phosphate synthase small subunit: Kalk_06905.
* Urea <=> Urea-1-carboxylate. ATP + Urea + HCO3- <=> ADP + Orthophosphate + Urea-1-carboxylate (R00774, EC 6.3.4.6). Catalysed by urea/guanidine carboxylase: uca (Kalk_13750).
* Urea-1-carboxylate => CO2. Urea-1-carboxylate + H2O <=> 2 CO2 + 2 Ammonia (R00005, EC 3.5.1.54). Catalysed by allophanate hydrolase: atzF (Kalk_13745).
* Urea => Ammonia + HCO3-. Urea + 2 H2O <=> HCO3- + 2 Ammonia (R13420, EC 3.5.1.5). Catalysed by urease subunit alpha: ureC (Kalk_09600); urease subunit beta: Kalk_09605; urease subunit gamma: ureA (Kalk_09610).
* 2-Oxoglutarate => L-Glutamate. L-Alanine + 2-Oxoglutarate <=> Pyruvate + L-Glutamate (R00258, EC 2.6.1.2). Catalysed by alanine-synthesizing transaminase: Kalk_02655.

This pathway is Arginine biosynthesis - Ketobacter alkanivorans.
KEGG pathway kak00220
Class: Metabolism > Amino acid metabolism

[Modules complete in this genome]
* Ornithine biosynthesis, glutamate => ornithine (M00028)
* Arginine biosynthesis, ornithine => arginine (M00844)
